# Protein biosynthesis > ribosome biogenesis > rRNA biosynthesis > post-transcriptional rRNA modification > methylation > C/D small nucleolar ribonucleoprotein (snoRNP) rRNA methylation complex > snoRNP scaffold component Nop58

Organism: Vaccinium macrocarpon
Source: MapMan bin assignment (PLAZA 5.0)

Genes assigned to this bin (2):
- vmacro19664
- vmacro21508

Identifier: 17.1.1.2.1.5.3
Parent bin: Protein biosynthesis > ribosome biogenesis > rRNA biosynthesis > post-transcriptional rRNA modification > methylation > C/D small nucleolar ribonucleoprotein (snoRNP) rRNA methylation complex
